Propanoate metabolism - Alteromonas sp. Mac2
KEGG pathway alz00640
Organism: Alteromonas sp. Mac2 (Prokaryotes > Bacteria > other Gammaproteobacteria > Alteromonas)
The steps and any description are KEGG's general ones. This genome's genes are matched to them by orthology.
Class: Metabolism > Carbohydrate metabolism

[Methylcitrate cycle (module M00982, complete in this genome)]
1) Oxaloacetate + Propanoyl-CoA <=> 2-Methylcitrate. 2-Methylcitrate + CoA <=> Propanoyl-CoA + Oxaloacetate + H2O (R00931, EC 2.3.3.5). Catalysed by 2-methylcitrate synthase: AV940_15510.
2) 2-Methylcitrate => 2-Methyl-trans-aconitate. 2-Methylcitrate <=> 2-Methyl-trans-aconitate + H2O (R11263, EC 4.2.1.117). Catalysed by 2-methylcitrate dehydratase (2-methyl-trans-aconitate forming): AV940_15515.
3) 2-Methyl-trans-aconitate <=> (Z)-But-2-ene-1,2,3-tricarboxylate (R11264, EC 5.3.3.-). Catalysed by 2-methylaconitate isomerase: AV940_15520.
4) (Z)-But-2-ene-1,2,3-tricarboxylate <=> (2S,3R)-3-Hydroxybutane-1,2,3-tricarboxylate. (2S,3R)-3-Hydroxybutane-1,2,3-tricarboxylate <=> (Z)-But-2-ene-1,2,3-tricarboxylate + H2O (R04425, EC 4.2.1.99). Catalysed by aconitate hydratase 2 / 2-methylisocitrate dehydratase: AV940_03770, AV940_03780.
5) (2S,3R)-3-Hydroxybutane-1,2,3-tricarboxylate <=> Succinate. (2S,3R)-3-Hydroxybutane-1,2,3-tricarboxylate <=> Pyruvate + Succinate (R00409, EC 4.1.3.30). Catalysed by methylisocitrate lyase: prpB (AV940_15505).
6) Succinate => Fumarate. Quinone + Succinate <=> Hydroquinone + Fumarate (R02164, EC 1.3.5.1). Catalysed by succinate dehydrogenase flavoprotein subunit: sdhA (AV940_10405); succinate dehydrogenase iron-sulfur subunit: sdhB (AV940_10400); succinate dehydrogenase cytochrome b subunit: AV940_10415; succinate dehydrogenase membrane anchor subunit: sdhD (AV940_10410).
7) Fumarate => (S)-Malate. (S)-Malate <=> Fumarate + H2O (R01082, EC 4.2.1.2). Catalysed by fumarate hydratase, class I: AV940_05090; fumarate hydratase, class II: aspA (AV940_15735).
8) (S)-Malate => Oxaloacetate. (S)-Malate + NAD+ <=> Oxaloacetate + NADH + H+ (R00342, EC 1.1.1.37). Catalysed by malate dehydrogenase: AV940_16930.

[Further reactions]
* Propenoyl-CoA <=> 3-Hydroxypropionyl-CoA. 3-Hydroxypropionyl-CoA <=> Propenoyl-CoA + H2O (R03045, EC 4.2.1.17). Catalysed by 3-hydroxyacyl-CoA dehydrogenase / enoyl-CoA hydratase / 3-hydroxybutyryl-CoA epimerase: fadJ (AV940_08845); 3-hydroxyacyl-CoA dehydrogenase / enoyl-CoA hydratase / 3-hydroxybutyryl-CoA epimerase / enoyl-CoA isomerase: fadB (AV940_02840).
* 3-Oxopropanoate => Acetyl-CoA. 3-Oxopropanoate + CoA + NAD+ <=> Acetyl-CoA + CO2 + NADH + H+ (R00705, EC 1.2.1.18, 1.2.1.27). Catalysed by malonate-semialdehyde dehydrogenase (acetylating) / methylmalonate-semialdehyde dehydrogenase: AV940_00625, AV940_00780.
* 3-Oxopropanoate => Acetyl-CoA. 3-Oxopropanoate + CoA + NADP+ <=> Acetyl-CoA + CO2 + NADPH + H+ (R00706, EC 1.2.1.18). Catalysed by malonate-semialdehyde dehydrogenase (acetylating) / methylmalonate-semialdehyde dehydrogenase: AV940_00625, AV940_00780.
* (S)-Methylmalonyl-CoA <=> (R)-Methylmalonyl-CoA. (R)-Methylmalonyl-CoA <=> (S)-Methylmalonyl-CoA (R02765, EC 5.1.99.1). Catalysed by methylmalonyl-CoA/ethylmalonyl-CoA epimerase: AV940_14375.
* Propanoyl-CoA <=> Propionyladenylate. Propionyladenylate + CoA <=> AMP + Propanoyl-CoA (R00926, EC 6.2.1.1, 6.2.1.17). Catalysed by acetyl-CoA synthetase: AV940_17055; propionyl-CoA synthetase: prpE (AV940_07990).
* Propionyladenylate <=> Propanoate. ATP + Propanoate <=> Diphosphate + Propionyladenylate (R01354, EC 6.2.1.1, 6.2.1.17). Catalysed by acetyl-CoA synthetase: AV940_17055; propionyl-CoA synthetase: prpE.
* Propanoyl phosphate <=> Propanoyl-CoA. Propanoyl-CoA + Orthophosphate <=> Propanoyl phosphate + CoA (R00921, EC 2.3.1.8). Catalysed by phosphate acetyltransferase: AV940_07930.
* Thiamin diphosphate + 2-Oxobutanoate => 2-(alpha-Hydroxypropyl)thiamine diphosphate. 2-Oxobutanoate + Thiamin diphosphate <=> 2-(alpha-Hydroxypropyl)thiamine diphosphate + CO2 (R10996, EC 1.2.4.4). Catalysed by 2-oxoisovalerate dehydrogenase E1 component subunit alpha: AV940_05105; 2-oxoisovalerate dehydrogenase E1 component subunit beta: AV940_05110.
* 2-(alpha-Hydroxypropyl)thiamine diphosphate + Enzyme N6-(lipoyl)lysine <=> Enzyme N6-(S-propyldihydrolipoyl)lysine + Thiamin diphosphate (R10997, EC 1.2.4.4). Catalysed by 2-oxoisovalerate dehydrogenase E1 component subunit alpha: AV940_05105; 2-oxoisovalerate dehydrogenase E1 component subunit beta: AV940_05110.
* Enzyme N6-(S-propyldihydrolipoyl)lysine => Enzyme N6-(dihydrolipoyl)lysine + Propanoyl-CoA. Propanoyl-CoA + Enzyme N6-(dihydrolipoyl)lysine <=> CoA + Enzyme N6-(S-propyldihydrolipoyl)lysine (R10998, EC 2.3.1.168). Catalysed by 2-oxoisovalerate dehydrogenase E2 component (dihydrolipoyl transacylase): AV940_05115.
* Enzyme N6-(dihydrolipoyl)lysine => Enzyme N6-(lipoyl)lysine. Enzyme N6-(dihydrolipoyl)lysine + NAD+ <=> Enzyme N6-(lipoyl)lysine + NADH + H+ (R07618, EC 1.8.1.4). Catalysed by dihydrolipoyl dehydrogenase: AV940_14935.
* Propanoate <=> Propanoyl phosphate. ATP + Propanoate <=> ADP + Propanoyl phosphate (R01353, EC 2.7.2.1). Catalysed by acetate kinase: AV940_07935.
* 3-Oxopropanoate <=> beta-Alanine. L-Alanine + 3-Oxopropanoate <=> Pyruvate + beta-Alanine (R00907, EC 2.6.1.18). Catalysed by beta-alanine--pyruvate transaminase: AV940_00775.
* Acetyl-CoA => Malonyl-CoA. ATP + Acetyl-CoA + HCO3- <=> ADP + Orthophosphate + Malonyl-CoA (R00742, EC 6.4.1.2). Catalysed by acetyl-CoA carboxylase, biotin carboxylase subunit: AV940_18840; acetyl-CoA carboxylase carboxyl transferase subunit alpha: AV940_04960; acetyl-CoA carboxylase carboxyl transferase subunit beta: AV940_12165; acetyl-CoA carboxylase biotin carboxyl carrier protein: AV940_18835.
* (S)-Methylmalonate semialdehyde => Propanoyl-CoA. (S)-Methylmalonate semialdehyde + CoA + NAD+ <=> Propanoyl-CoA + CO2 + NADH + H+ (R00935, EC 1.2.1.27). Catalysed by malonate-semialdehyde dehydrogenase (acetylating) / methylmalonate-semialdehyde dehydrogenase: AV940_00625, AV940_00780.
* Succinate <=> Succinyl-CoA. ATP + Succinate + CoA <=> ADP + Orthophosphate + Succinyl-CoA (R00405, EC 6.2.1.5). Catalysed by succinyl-CoA synthetase alpha subunit: AV940_10380; succinyl-CoA synthetase beta subunit: sucC (AV940_10385).
* Glycerone phosphate => Methylglyoxal. Glycerone phosphate <=> Methylglyoxal + Orthophosphate (R01016, EC 4.2.3.3). Catalysed by methylglyoxal synthase: AV940_02205.
* Methylglyoxal => Hydroxyacetone. Methylglyoxal + NADPH + H+ <=> Hydroxyacetone + NADP+ (R02528, EC 1.1.1.-). Catalysed by NADP-dependent alcohol dehydrogenase: AV940_04145.

[Modules complete in this genome]
* Methylcitrate cycle (M00982)
